A pathway in Mus musculus.

Interactions:
- Cancer-associated stromal fibroblasts (CAFs) leads to Mfap5
- Mfap5 leads to Itgb3:Itgav complex
- Ca²⁺ leads to Ca²⁺ [ovarian cancer cell] (with Calcium selective/non-selective cation channel)
- Prkcq [ovarian cancer cell] + DAG [ovarian cancer cell] modifies Prkcq {P at Thr538} [ovarian cancer cell] (catalysed by Ptk2 {P at Tyr861} [ovarian cancer cell])
- Ptk2 [ovarian cancer cell] modifies Ptk2 {P at Tyr861} [ovarian cancer cell] (catalysed by Itgb3:Itgav complex)
- Plcg1 [ovarian cancer cell] modifies Plcg1 {P at Tyr783} [ovarian cancer cell] (catalysed by Prkcq {P at Thr538} [ovarian cancer cell])
- PIP2 [ovarian cancer cell] leads to IP3 [ovarian cancer cell] + DAG [ovarian cancer cell] (promoted by Plcg1 {P at Tyr783} [ovarian cancer cell])
- IP3 [ovarian cancer cell] leads to Itpr3 [endoplasmic reticulum]
- Ca²⁺ [endoplasmic reticulum] leads to Ca²⁺ [ovarian cancer cell] (catalysed by Ryr3 [endoplasmic reticulum])
- Ca²⁺ [endoplasmic reticulum] leads to Ca²⁺ [ovarian cancer cell] (catalysed by Itpr3 [endoplasmic reticulum])
- (Mapk1, Mapk3) + Ca²⁺ modifies (Mapk1, Mapk3 {P at Tyr204, P at Thr202})
- Creb1 [ovarian cancer cell] modifies Creb1 {P} [ovarian cancer cell] (catalysed by (Mapk1, Mapk3 {P at Tyr204, P at Thr202}))
- Creb1 {P} [ovarian cancer cell] leads to Creb1 {P} [nucleus]
- Cofactor (Creb1 {P}) -> Jun [nucleus] (transcription/translation)
- Jun [nucleus] leads to Cofactor (Jun {P}) (dashed line)
- Cofactor (Jun {P}) -> Tnnc1 [nucleus] (transcription/translation)
- Tnnc1 [nucleus] leads to Tnnc1 [ovarian cancer cell]
- Tnnc1 [ovarian cancer cell] leads to Tnnc1
- Tnnc1 leads to Increase cell motility [ovarian cancer cell] (dashed line)
- Tnnc1 leads to Increase traction force [ovarian cancer cell] (dashed line)

Genes and proteins (13): Tnnc1, Creb1, Mfap5, Itgb3, Ryr3, Plcg1, Ptk2, Prkcq, Itpr3, Jun, Itgav, Mapk1, Mapk3

Metabolites: Ca²⁺ (HMDB0000464), IP3 (CAS 85166-31-0), DAG (HMDB0007098), PIP2 (CAS 245126-95-8)

Pathway name: MFAP5-mediated ovarian cancer cell motility and invasiveness
Mus musculus pathway, WikiPathways WP3301
This pathway was inferred from Homo sapiens pathway WP3301.gpml (WP3301_r139929) with a 100.0% conversion rate.
Classified as: cancer pathway; ovarian cancer; disease pathway; disease of cellular proliferation

A graphical summary of the molecular signaling events involved in MFAP5-mediated ovarian cancer cell motility and invasiveness. 
Based on figure 6c in Leung et al. Phosphorylation sites were added based on information from PhosphoSitePlus (R), www.phosphosite.org.

Proteins on this pathway have targeted assays available via the CPTAC Assay Portal.

Diagram labels: Extracellular calcium source; Increased cytoplasmic Ca2+ concentration; Ovarian Cancer Cell; Troponin C interacts with F-actin; Transcription of Troponin C; Transcription of Jun; Activated JUN forms transcription complex with cofactor
References:
- Leung CS et al. (2014) Calcium-dependent FAK/CREB/TNNC1 signalling mediates the effect of stromal MFAP5 on ovarian cancer metastatic potential. Nat Commun. PMID 25277212
- Hornbeck PV et al. (2015) PhosphoSitePlus, 2014: mutations, PTMs and recalibrations. Nucleic Acids Res. PMID 25514926